ecModel (Yeast-Species-GEMs, ec_Saccharomyces_eubayanus_GEM): Glyoxylate and dicarboxylate metabolism
Organism: Saccharomyces eubayanus
76 reactions and 29 genes.

- (2S,3R)-3-hydroxybutane-1,2,3-tricarboxylic acid → pyruvate + succinate in the mitochondrion. methylisocitrate lyase (EC 4.1.3.30), encoded by A0A0L8RAV6_SACEU.
- CoA [mitochondrion] + NAD [mitochondrion] + pyruvate [mitochondrion] + 3.9739e-06 prot_A0A0L8RKX5 [cytoplasm] + 3.9739e-06 prot_A0A0L8RD00 [cytoplasm] + 3.9739e-06 prot_A0A0L8RMJ2 [cytoplasm] + 3.9739e-06 prot_A0A0L8RNA7 [cytoplasm] → acetyl-CoA [mitochondrion] + CO2 [mitochondrion] + NADH [mitochondrion]. pyruvate dehydrogenase (No1), encoded by A0A0L8RMJ2_SACEU and A0A0L8RNA7_SACEU and A0A0L8RKX5_SACEU and A0A0L8RD00_SACEU.
- 2 acetyl-CoA → acetoacetyl-CoA + CoA in the mitochondrion. acetyl-CoA C-acetyltransferase (EC 2.3.1.9), encoded by A0A0L8RA19_SACEU.
- acetoacetyl-CoA + CoA → 2 acetyl-CoA in the mitochondrion. acetyl-CoA C-acetyltransferase (reversible) (EC 2.3.1.9), encoded by A0A0L8RA19_SACEU.
- acetyl-CoA + H2O + oxaloacetate → citrate + CoA + H+ in the mitochondrion. citrate synthase (EC 2.3.3.1), encoded by A0A0L8RMK6_SACEU or A0A0L8RAV3_SACEU or A0A0L8RMK6_SACEU.
- citrate → pmet_r_0302 in the mitochondrion. citrate to cis-aconitate(3-) (arm), encoded by A0A0L8REX6_SACEU or A0A0L8RGC2_SACEU.
- 1.382e-10 prot_A0A0L8REX6 [cytoplasm] + pmet_r_0302 [mitochondrion] → cis-aconitate [mitochondrion] + H2O [mitochondrion]. citrate to cis-aconitate(3-) (No1), encoded by A0A0L8REX6_SACEU.
- cis-aconitate + H2O → pmet_r_0280 in the mitochondrion. cis-aconitate(3-) to isocitrate (arm), encoded by A0A0L8REX6_SACEU or A0A0L8RGC2_SACEU.
- pmet_r_0280 [mitochondrion] + 1.382e-10 prot_A0A0L8REX6 [cytoplasm] → isocitrate [mitochondrion]. cis-aconitate(3-) to isocitrate (No1), encoded by A0A0L8REX6_SACEU.
- isocitrate → pmet_r_0280_REV in the mitochondrion. cis-aconitate(3-) to isocitrate (reversible) (arm), encoded by A0A0L8REX6_SACEU or A0A0L8RGC2_SACEU.
- 1.382e-10 prot_A0A0L8REX6 [cytoplasm] + pmet_r_0280_REV [mitochondrion] → cis-aconitate [mitochondrion] + H2O [mitochondrion]. cis-aconitate(3-) to isocitrate (reversible) (No1), encoded by A0A0L8REX6_SACEU.
- cis-aconitate + H2O → pmet_r_0302_REV in the mitochondrion. citrate to cis-aconitate(3-) (reversible) (arm), encoded by A0A0L8REX6_SACEU or A0A0L8RGC2_SACEU.
- 1.382e-10 prot_A0A0L8REX6 [cytoplasm] + pmet_r_0302_REV [mitochondrion] → citrate [mitochondrion]. citrate to cis-aconitate(3-) (reversible) (No1), encoded by A0A0L8REX6_SACEU.
- 1.382e-10 prot_A0A0L8RGC2 [cytoplasm] + pmet_r_0302_REV [mitochondrion] → citrate [mitochondrion]. citrate to cis-aconitate(3-) (reversible) (No2), encoded by A0A0L8RGC2_SACEU.
- 1.382e-10 prot_A0A0L8RGC2 [cytoplasm] + pmet_r_0280_REV [mitochondrion] → cis-aconitate [mitochondrion] + H2O [mitochondrion]. cis-aconitate(3-) to isocitrate (reversible) (No2), encoded by A0A0L8RGC2_SACEU.
- pmet_r_0280 [mitochondrion] + 1.382e-10 prot_A0A0L8RGC2 [cytoplasm] → isocitrate [mitochondrion]. cis-aconitate(3-) to isocitrate (No2), encoded by A0A0L8RGC2_SACEU.
- 1.382e-10 prot_A0A0L8RGC2 [cytoplasm] + pmet_r_0302 [mitochondrion] → cis-aconitate [mitochondrion] + H2O [mitochondrion]. citrate to cis-aconitate(3-) (No2), encoded by A0A0L8RGC2_SACEU.
- 2 hydrogen peroxide + 2.2222e-09 prot_A0A0L8RK92 → 2 H2O + oxygen in the cytoplasm. catalase (No1), encoded by A0A0L8RK92_SACEU.
- 2 hydrogen peroxide [peroxisome] + 2.2222e-09 prot_A0A0L8RPJ1 [cytoplasm] → 2 H2O [peroxisome] + oxygen [peroxisome]. catalase (No1), encoded by A0A0L8RPJ1_SACEU.
- ammonium + ATP + L-glutamate + 3.9124e-05 prot_A0A0L8RA64 → ADP + H+ + L-glutamine + phosphate in the cytoplasm. glutamine synthetase (No1), encoded by A0A0L8RA64_SACEU.
- acetyl-CoA + glyoxylate + H2O → pmet_r_0717 in the peroxisome. malate synthase (arm), encoded by A0A0L8RHT4_SACEU or A0A0L8RHJ1_SACEU.
- 9.992e-06 prot_A0A0L8RHT4 [cytoplasm] + pmet_r_0717 [peroxisome] → (S)-malate [peroxisome] + CoA [peroxisome] + H+ [peroxisome]. malate synthase (No1), encoded by A0A0L8RHT4_SACEU.
- (S)-malate [peroxisome] + NAD [peroxisome] + 1.5432e-05 prot_A0A0L8RMA9 [cytoplasm] → H+ [peroxisome] + NADH [peroxisome] + oxaloacetate [peroxisome]. malate dehydrogenase, peroxisomal (No1), encoded by A0A0L8RMA9_SACEU.
- acetyl-CoA + H2O + oxaloacetate → citrate + CoA + H+ in the peroxisome. citrate synthase, peroxisomal (EC 2.3.3.16), encoded by A0A0L8RMK6_SACEU or A0A0L8RMK6_SACEU.
- H+ [peroxisome] + NADH [peroxisome] + oxaloacetate [peroxisome] + 6.101e-08 prot_A0A0L8RMA9 [cytoplasm] → (S)-malate [peroxisome] + NAD [peroxisome]. malate dehydrogenase, peroxisomal (reversible) (No1), encoded by A0A0L8RMA9_SACEU.
- 9.992e-06 prot_A0A0L8RHJ1 [cytoplasm] + pmet_r_0717 [peroxisome] → (S)-malate [peroxisome] + CoA [peroxisome] + H+ [peroxisome]. malate synthase (No2), encoded by A0A0L8RHJ1_SACEU.
- H2O + N-formyl-L-kynurenine + 1.7253e-06 prot_A0A0L8RP41 → formate + H+ + L-kynurenine in the cytoplasm. N-formyl-L-kynurenine amidohydrolase (No1), encoded by A0A0L8RP41_SACEU.
- formate + NAD + 8.9606e-06 prot_A0A0L8RE00 → CO2 + NADH in the cytoplasm. formate dehydrogenase (No1), encoded by A0A0L8RE00_SACEU.
- 5,10-methenyl-THF [mitochondrion] + H2O [mitochondrion] + 3.0899e-07 prot_A0A0L8RDK2 [cytoplasm] + 3.0899e-07 prot_A0A0L8RKX5 [cytoplasm] + 3.0899e-07 prot_A0A0L8RNY4 [cytoplasm] + 3.0899e-07 prot_A0A0L8RPE1 [cytoplasm] → 5-formyltetrahydrofolic acid [mitochondrion] + H+ [mitochondrion]. tetrahydrofolate aminomethyltransferase (No1), encoded by A0A0L8RPE1_SACEU and A0A0L8RNY4_SACEU and A0A0L8RKX5_SACEU and A0A0L8RDK2_SACEU.
- H2O + oxaloacetate + propionyl-CoA → 2-methylcitrate + CoA + H+ in the mitochondrion. 2-methylcitrate synthase (EC 2.3.3.1), encoded by A0A0L8RAV3_SACEU.
- 2 acetyl-CoA → acetoacetyl-CoA + CoA in the cytoplasm. acetyl-CoA C-acetyltransferase (EC 2.3.1.9), encoded by A0A0L8RA19_SACEU.
- acetoacetyl-CoA + CoA → 2 acetyl-CoA in the cytoplasm. acetyl-CoA C-acetyltransferase (reversible) (EC 2.3.1.9), encoded by A0A0L8RA19_SACEU.
- acetyl-CoA + glyoxylate + H2O → pmet_r_0716 in the cytoplasm. malate synthase (arm), encoded by A0A0L8RHT4_SACEU or A0A0L8RHJ1_SACEU.
- pmet_r_0716 + 9.992e-06 prot_A0A0L8RHT4 → (S)-malate + CoA + H+ in the cytoplasm. malate synthase (No1), encoded by A0A0L8RHT4_SACEU.
- (S)-malate + NAD + 1.5432e-05 prot_A0A0L8RHN1 → H+ + NADH + oxaloacetate in the cytoplasm. malate dehydrogenase, cytoplasmic (No1), encoded by A0A0L8RHN1_SACEU.
- H+ + NADH + oxaloacetate + 6.101e-08 prot_A0A0L8RHN1 → (S)-malate + NAD in the cytoplasm. malate dehydrogenase, cytoplasmic (reversible) (No1), encoded by A0A0L8RHN1_SACEU.
- pmet_r_0716 + 9.992e-06 prot_A0A0L8RHJ1 → (S)-malate + CoA + H+ in the cytoplasm. malate synthase (No2), encoded by A0A0L8RHJ1_SACEU.
- glyoxylate + L-alanine → L-glycine + pyruvate in the cytoplasm. alanine glyoxylate aminotransferase (EC 2.6.1.44), encoded by A0A0L8RKW9_SACEU.
- 5,10-methylenetetrahydrofolate + H2O + L-glycine → pmet_r_0502_REV in the cytoplasm. glycine hydroxymethyltransferase (reversible) (arm), encoded by A0A0L8REY7_SACEU or A0A0L8RM77_SACEU.
- 1.7581e-05 prot_A0A0L8REY7 + pmet_r_0502_REV → L-serine + THF in the cytoplasm. glycine hydroxymethyltransferase (reversible) (No1), encoded by A0A0L8REY7_SACEU.
- L-serine + THF → pmet_r_0502 in the cytoplasm. glycine hydroxymethyltransferase (arm), encoded by A0A0L8REY7_SACEU or A0A0L8RM77_SACEU.
- pmet_r_0502 + 1.8519e-05 prot_A0A0L8REY7 → 5,10-methylenetetrahydrofolate + H2O + L-glycine in the cytoplasm. glycine hydroxymethyltransferase (No1), encoded by A0A0L8REY7_SACEU.
- pmet_r_0502 + 1.8519e-05 prot_A0A0L8RM77 → 5,10-methylenetetrahydrofolate + H2O + L-glycine in the cytoplasm. glycine hydroxymethyltransferase (No2), encoded by A0A0L8RM77_SACEU.
- 1.7581e-05 prot_A0A0L8RM77 + pmet_r_0502_REV → L-serine + THF in the cytoplasm. glycine hydroxymethyltransferase (reversible) (No2), encoded by A0A0L8RM77_SACEU.
- isocitrate → glyoxylate + succinate in the cytoplasm. isocitrate lyase (EC 4.1.3.1, 4.1.3.30), encoded by A0A0L8RLI1_SACEU.
- citrate → pmet_r_0303 in the cytoplasm. citrate to cis-aconitate(3-), cytoplasmic (arm), encoded by A0A0L8REX6_SACEU or A0A0L8RGC2_SACEU.
- 1.382e-10 prot_A0A0L8REX6 + pmet_r_0303 → cis-aconitate + H2O in the cytoplasm. citrate to cis-aconitate(3-), cytoplasmic (No1), encoded by A0A0L8REX6_SACEU.
- cis-aconitate + H2O → pmet_r_2305 in the cytoplasm. cis-aconitate(3-) to isocitrate (arm), encoded by A0A0L8REX6_SACEU or A0A0L8RGC2_SACEU.
- 1.382e-10 prot_A0A0L8REX6 + pmet_r_2305 → isocitrate in the cytoplasm. cis-aconitate(3-) to isocitrate (No1), encoded by A0A0L8REX6_SACEU.
- isocitrate → pmet_r_2305_REV in the cytoplasm. cis-aconitate(3-) to isocitrate (reversible) (arm), encoded by A0A0L8REX6_SACEU or A0A0L8RGC2_SACEU.
- 1.382e-10 prot_A0A0L8REX6 + pmet_r_2305_REV → cis-aconitate + H2O in the cytoplasm. cis-aconitate(3-) to isocitrate (reversible) (No1), encoded by A0A0L8REX6_SACEU.
- cis-aconitate + H2O → pmet_r_0303_REV in the cytoplasm. citrate to cis-aconitate(3-), cytoplasmic (reversible) (arm), encoded by A0A0L8REX6_SACEU or A0A0L8RGC2_SACEU.
- 1.382e-10 prot_A0A0L8REX6 + pmet_r_0303_REV → citrate in the cytoplasm. citrate to cis-aconitate(3-), cytoplasmic (reversible) (No1), encoded by A0A0L8REX6_SACEU.
- 1.382e-10 prot_A0A0L8RGC2 + pmet_r_0303_REV → citrate in the cytoplasm. citrate to cis-aconitate(3-), cytoplasmic (reversible) (No2), encoded by A0A0L8RGC2_SACEU.
- 1.382e-10 prot_A0A0L8RGC2 + pmet_r_2305_REV → cis-aconitate + H2O in the cytoplasm. cis-aconitate(3-) to isocitrate (reversible) (No2), encoded by A0A0L8RGC2_SACEU.
- 1.382e-10 prot_A0A0L8RGC2 + pmet_r_2305 → isocitrate in the cytoplasm. cis-aconitate(3-) to isocitrate (No2), encoded by A0A0L8RGC2_SACEU.
- 1.382e-10 prot_A0A0L8RGC2 + pmet_r_0303 → cis-aconitate + H2O in the cytoplasm. citrate to cis-aconitate(3-), cytoplasmic (No2), encoded by A0A0L8RGC2_SACEU.
- L-glycine [mitochondrion] + NAD [mitochondrion] + THF [mitochondrion] + 3.0899e-07 prot_A0A0L8RDK2 [cytoplasm] + 3.0899e-07 prot_A0A0L8RKX5 [cytoplasm] + 3.0899e-07 prot_A0A0L8RNY4 [cytoplasm] + 3.0899e-07 prot_A0A0L8RPE1 [cytoplasm] → 5,10-methylenetetrahydrofolate [mitochondrion] + ammonium [mitochondrion] + CO2 [mitochondrion] + NADH [mitochondrion]. glycine cleavage system (No1), encoded by A0A0L8RPE1_SACEU and A0A0L8RNY4_SACEU and A0A0L8RKX5_SACEU and A0A0L8RDK2_SACEU.
- 5,10-methylenetetrahydrofolate + H2O + L-glycine → pmet_r_0503_REV in the mitochondrion. glycine hydroxymethyltransferase (reversible) (arm), encoded by A0A0L8REY7_SACEU or A0A0L8RM77_SACEU.
- 1.7581e-05 prot_A0A0L8REY7 [cytoplasm] + pmet_r_0503_REV [mitochondrion] → L-serine [mitochondrion] + THF [mitochondrion]. glycine hydroxymethyltransferase (reversible) (No1), encoded by A0A0L8REY7_SACEU.
- L-serine + THF → pmet_r_0503 in the mitochondrion. glycine hydroxymethyltransferase (arm), encoded by A0A0L8REY7_SACEU or A0A0L8RM77_SACEU.
- 1.8519e-05 prot_A0A0L8REY7 [cytoplasm] + pmet_r_0503 [mitochondrion] → 5,10-methylenetetrahydrofolate [mitochondrion] + H2O [mitochondrion] + L-glycine [mitochondrion]. glycine hydroxymethyltransferase (No1), encoded by A0A0L8REY7_SACEU.
- H+ [mitochondrion] + L-glycine [mitochondrion] + lipoamide [mitochondrion] + 4.2801e-07 prot_A0A0L8RDK2 [cytoplasm] + 4.2801e-07 prot_A0A0L8RKX5 [cytoplasm] + 4.2801e-07 prot_A0A0L8RNY4 [cytoplasm] + 4.2801e-07 prot_A0A0L8RPE1 [cytoplasm] → CO2 [mitochondrion] + S(8)-aminomethyldihydrolipoamide [mitochondrion]. glycine-cleavage complex (lipoamide) (No1), encoded by A0A0L8RPE1_SACEU and A0A0L8RNY4_SACEU and A0A0L8RKX5_SACEU and A0A0L8RDK2_SACEU.
- S(8)-aminomethyldihydrolipoamide [mitochondrion] + THF [mitochondrion] + 3.0899e-07 prot_A0A0L8RDK2 [cytoplasm] + 3.0899e-07 prot_A0A0L8RKX5 [cytoplasm] + 3.0899e-07 prot_A0A0L8RNY4 [cytoplasm] + 3.0899e-07 prot_A0A0L8RPE1 [cytoplasm] → 5,10-methylenetetrahydrofolate [mitochondrion] + ammonium [mitochondrion] + dihydrolipoamide [mitochondrion]. glycine-cleavage system (lipoamide) (No1), encoded by A0A0L8RPE1_SACEU and A0A0L8RNY4_SACEU and A0A0L8RKX5_SACEU and A0A0L8RDK2_SACEU.
- dihydrolipoamide + NAD → pmet_r_0505 in the mitochondrion. glycine-cleavage complex (lipoamide) (arm), encoded by (A0A0L8RPE1_SACEU and A0A0L8RNY4_SACEU and A0A0L8RKX5_SACEU and A0A0L8RDK2_SACEU) or (A0A0L8RN57_SACEU and A0A0L8RKX5_SACEU and A0A0L8RH29_SACEU).
- 3.0899e-07 prot_A0A0L8RDK2 [cytoplasm] + 3.0899e-07 prot_A0A0L8RKX5 [cytoplasm] + 3.0899e-07 prot_A0A0L8RNY4 [cytoplasm] + 3.0899e-07 prot_A0A0L8RPE1 [cytoplasm] + pmet_r_0505 [mitochondrion] → H+ [mitochondrion] + lipoamide [mitochondrion] + NADH [mitochondrion]. glycine-cleavage complex (lipoamide) (No1), encoded by A0A0L8RPE1_SACEU and A0A0L8RNY4_SACEU and A0A0L8RKX5_SACEU and A0A0L8RDK2_SACEU.
- 2-oxoglutarate [mitochondrion] + H+ [mitochondrion] + lipoamide [mitochondrion] + 4.2801e-07 prot_A0A0L8RKX5 [cytoplasm] + 4.2801e-07 prot_A0A0L8RH29 [cytoplasm] + 4.2801e-07 prot_A0A0L8RN57 [cytoplasm] → CO2 [mitochondrion] + S(8)-succinyldihydrolipoamide [mitochondrion]. oxoglutarate dehydrogenase (lipoamide) (No1), encoded by A0A0L8RN57_SACEU and A0A0L8RKX5_SACEU and A0A0L8RH29_SACEU.
- CoA [mitochondrion] + S(8)-succinyldihydrolipoamide [mitochondrion] + 3.0899e-07 prot_A0A0L8RKX5 [cytoplasm] + 3.0899e-07 prot_A0A0L8RH29 [cytoplasm] + 3.0899e-07 prot_A0A0L8RN57 [cytoplasm] → dihydrolipoamide [mitochondrion] + succinyl-CoA [mitochondrion]. oxoglutarate dehydrogenase (dihydrolipoamide S-succinyltransferase) (No1), encoded by A0A0L8RN57_SACEU and A0A0L8RKX5_SACEU and A0A0L8RH29_SACEU.
- 3.0899e-07 prot_A0A0L8RKX5 [cytoplasm] + pmet_r_0505 [mitochondrion] + 3.0899e-07 prot_A0A0L8RH29 [cytoplasm] + 3.0899e-07 prot_A0A0L8RN57 [cytoplasm] → H+ [mitochondrion] + lipoamide [mitochondrion] + NADH [mitochondrion]. glycine-cleavage complex (lipoamide) (No2), encoded by A0A0L8RN57_SACEU and A0A0L8RKX5_SACEU and A0A0L8RH29_SACEU.
- H+ [mitochondrion] + L-glycine [mitochondrion] + lipoylprotein [mitochondrion] + 3.0899e-07 prot_A0A0L8RDK2 [cytoplasm] + 3.0899e-07 prot_A0A0L8RKX5 [cytoplasm] + 3.0899e-07 prot_A0A0L8RNY4 [cytoplasm] + 3.0899e-07 prot_A0A0L8RPE1 [cytoplasm] → CO2 [mitochondrion] + S(8)-aminomethyldihydrolipoylprotein [mitochondrion]. glycine-cleavage complex (lipoylprotein) (No1), encoded by A0A0L8RPE1_SACEU and A0A0L8RNY4_SACEU and A0A0L8RKX5_SACEU and A0A0L8RDK2_SACEU.
- S(8)-aminomethyldihydrolipoylprotein [mitochondrion] + THF [mitochondrion] + 3.0899e-07 prot_A0A0L8RDK2 [cytoplasm] + 3.0899e-07 prot_A0A0L8RKX5 [cytoplasm] + 3.0899e-07 prot_A0A0L8RNY4 [cytoplasm] + 3.0899e-07 prot_A0A0L8RPE1 [cytoplasm] → 5,10-methylenetetrahydrofolate [mitochondrion] + ammonium [mitochondrion] + dihydrolipoylprotein [mitochondrion]. glycine-cleavage complex (lipoylprotein) (No1), encoded by A0A0L8RPE1_SACEU and A0A0L8RNY4_SACEU and A0A0L8RKX5_SACEU and A0A0L8RDK2_SACEU.
- dihydrolipoylprotein [mitochondrion] + NAD [mitochondrion] + 3.0899e-07 prot_A0A0L8RDK2 [cytoplasm] + 3.0899e-07 prot_A0A0L8RKX5 [cytoplasm] + 3.0899e-07 prot_A0A0L8RNY4 [cytoplasm] + 3.0899e-07 prot_A0A0L8RPE1 [cytoplasm] → H+ [mitochondrion] + lipoylprotein [mitochondrion] + NADH [mitochondrion]. glycine-cleavage complex (lipoylprotein) (No1), encoded by A0A0L8RPE1_SACEU and A0A0L8RNY4_SACEU and A0A0L8RKX5_SACEU and A0A0L8RDK2_SACEU.
- 1.8519e-05 prot_A0A0L8RM77 [cytoplasm] + pmet_r_0503 [mitochondrion] → 5,10-methylenetetrahydrofolate [mitochondrion] + H2O [mitochondrion] + L-glycine [mitochondrion]. glycine hydroxymethyltransferase (No2), encoded by A0A0L8RM77_SACEU.
- 1.7581e-05 prot_A0A0L8RM77 [cytoplasm] + pmet_r_0503_REV [mitochondrion] → L-serine [mitochondrion] + THF [mitochondrion]. glycine hydroxymethyltransferase (reversible) (No2), encoded by A0A0L8RM77_SACEU.
- (S)-malate [mitochondrion] + NAD [mitochondrion] + 1.5432e-05 prot_A0A0L8RFN6 [cytoplasm] → H+ [mitochondrion] + NADH [mitochondrion] + oxaloacetate [mitochondrion]. malate dehydrogenase (No1), encoded by A0A0L8RFN6_SACEU.
- H+ [mitochondrion] + NADH [mitochondrion] + oxaloacetate [mitochondrion] + 6.101e-08 prot_A0A0L8RFN6 [cytoplasm] → (S)-malate [mitochondrion] + NAD [mitochondrion]. malate dehydrogenase (reversible) (No1), encoded by A0A0L8RFN6_SACEU.

Genes: A0A0L8RAV3_SACEU, A0A0L8RA19_SACEU, A0A0L8RKW9_SACEU, A0A0L8RMK6_SACEU, A0A0L8RLI1_SACEU, A0A0L8RAV6_SACEU, A0A0L8RK92_SACEU, A0A0L8RPJ1_SACEU, A0A0L8REX6_SACEU, A0A0L8RGC2_SACEU, A0A0L8RE00_SACEU, A0A0L8RA64_SACEU, A0A0L8RPE1_SACEU, A0A0L8RNY4_SACEU, A0A0L8RKX5_SACEU, A0A0L8RDK2_SACEU, A0A0L8REY7_SACEU, A0A0L8RM77_SACEU, A0A0L8RN57_SACEU, A0A0L8RH29_SACEU, A0A0L8RFN6_SACEU, A0A0L8RHN1_SACEU, A0A0L8RMA9_SACEU, A0A0L8RHT4_SACEU, A0A0L8RHJ1_SACEU, A0A0L8RP41_SACEU, A0A0L8RMJ2_SACEU, A0A0L8RNA7_SACEU, A0A0L8RD00_SACEU